THOC7
Organism: Homo sapiens
Evidence: text mining, prediction, high-throughput screens or automatic expansion of pathway diagrams; not curated as such by hand
Identifier: Q6I9Y2
Protein name: THO complex subunit 7

Text-mined or predicted regulation:
- Transcription factors without a cited paper, each regulates transcription of THOC7: E2F1, E2F4, EGR1, FOXA1, GATA3, TFAP2C [PAZAR, DoRothEA confidence D]; STAT1 [HOCOMOCO, PAZAR, DoRothEA confidence C]